# Pyruvate metabolism - Pectobacterium carotovorum subsp. carotovorum PCC21
KEGG pathway pcc00620
Organism: Pectobacterium carotovorum subsp. carotovorum PCC21 (Prokaryotes > Bacteria > Enterobacteria > Pectobacterium)
Derived from the reference map by orthology, which does not show that the pathway is active here.
Class: Metabolism > Carbohydrate metabolism

[Pyruvate oxidation, pyruvate => acetyl-CoA (module M00307, complete in this genome)]
Step 1: Pyruvate + Thiamin diphosphate => 2-(alpha-Hydroxyethyl)thiamine diphosphate. Pyruvate + Thiamin diphosphate <=> 2-(alpha-Hydroxyethyl)thiamine diphosphate + CO2 (R00014, EC 1.2.4.1). Catalysed by pyruvate dehydrogenase E1 component: PCC21_035600.
Step 2: 2-(alpha-Hydroxyethyl)thiamine diphosphate + Enzyme N6-(lipoyl)lysine <=> [Dihydrolipoyllysine-residue acetyltransferase] S-acetyldihydrolipoyllysine + Thiamin diphosphate (R03270, EC 1.2.4.1). Catalysed by pyruvate dehydrogenase E1 component: PCC21_035600.
Step 3: [Dihydrolipoyllysine-residue acetyltransferase] S-acetyldihydrolipoyllysine <=> Acetyl-CoA + Enzyme N6-(dihydrolipoyl)lysine. Acetyl-CoA + Enzyme N6-(dihydrolipoyl)lysine <=> CoA + [Dihydrolipoyllysine-residue acetyltransferase] S-acetyldihydrolipoyllysine (R02569, EC 2.3.1.12). Catalysed by pyruvate dehydrogenase E2 component (dihydrolipoyllysine-residue acetyltransferase): PCC21_035590.
Alternative to steps 1-3: Pyruvate => Acetyl-CoA. Pyruvate + CoA + NAD+ <=> Acetyl-CoA + CO2 + NADH + H+ (R00209, EC 1.2.1.104). Catalysed by pyruvate dehydrogenase E1 component: PCC21_035600; dihydrolipoyl dehydrogenase: PCC21_035580; pyruvate dehydrogenase E2 component (dihydrolipoyllysine-residue acetyltransferase): PCC21_035590. Alternatively: 2 Reduced ferredoxin + Acetyl-CoA + CO2 + 2 H+ <=> 2 Oxidized ferredoxin + Pyruvate + CoA (R01196, EC 1.2.7.1). Catalysed by pyruvate-ferredoxin/flavodoxin oxidoreductase: PCC21_007320. Alternatively: Pyruvate + CoA + Oxidized flavodoxin <=> Acetyl-CoA + CO2 + Reduced flavodoxin (R10866, EC 1.2.8.1). Catalysed by pyruvate-ferredoxin/flavodoxin oxidoreductase: PCC21_007320.
Step 4: Enzyme N6-(dihydrolipoyl)lysine <=> Enzyme N6-(lipoyl)lysine. Enzyme N6-(dihydrolipoyl)lysine + NAD+ <=> Enzyme N6-(lipoyl)lysine + NADH + H+ (R07618, EC 1.8.1.4). Catalysed by dihydrolipoyl dehydrogenase: PCC21_035580.

[Phosphate acetyltransferase-acetate kinase pathway, acetyl-CoA => acetate (module M00579, complete in this genome)]
Step 1: Acetyl-CoA <=> Acetyl phosphate. Acetyl-CoA + Orthophosphate <=> CoA + Acetyl phosphate (R00230, EC 2.3.1.8). Catalysed by phosphate acetyltransferase: PCC21_028490.
Step 2: Acetyl phosphate <=> Acetate. ATP + Acetate <=> ADP + Acetyl phosphate (R00315, EC 2.7.2.1). Catalysed by acetate kinase: PCC21_028480.

[CAM (Crassulacean acid metabolism), dark (module M00168, complete in this genome)]
Step 1: Phosphoenolpyruvate + CO2 => Oxaloacetate. Orthophosphate + Oxaloacetate <=> H2O + Phosphoenolpyruvate + CO2 (R00345, EC 4.1.1.31). Catalysed by phosphoenolpyruvate carboxylase: PCC21_001730.
Step 2: Oxaloacetate <=> (S)-Malate. (S)-Malate + NAD+ <=> Oxaloacetate + NADH + H+ (R00342, EC 1.1.1.37). Catalysed by malate dehydrogenase: PCC21_005780.

[Further reactions]
(S)-Malate <=> Pyruvate + CO2. (S)-Malate + NADP+ <=> Pyruvate + CO2 + NADPH + H+ (R00216, EC 1.1.1.40). Catalysed by malate dehydrogenase (oxaloacetate-decarboxylating)(NADP+): PCC21_007760.
Pyruvate <=> Phosphoenolpyruvate. ATP + Pyruvate + H2O <=> AMP + Phosphoenolpyruvate + Orthophosphate (R00199, EC 2.7.9.2). Catalysed by pyruvate, water dikinase: PCC21_025650.
Phosphoenolpyruvate => Pyruvate. ATP + Pyruvate <=> ADP + Phosphoenolpyruvate (R00200, EC 2.7.1.40). Catalysed by pyruvate kinase: PCC21_018370, PCC21_025500.
Acetyl phosphate => Acetate. Acetyl phosphate + H2O <=> Acetate + Orthophosphate (R00317, EC 3.6.1.7). Catalysed by acylphosphatase: PCC21_026440.
Acetyl-CoA + Formate <=> Pyruvate. Acetyl-CoA + Formate <=> CoA + Pyruvate (R00212, EC 2.3.1.54). Catalysed by formate C-acetyltransferase: PCC21_017360.
Acetate <=> Acetyl adenylate. ATP + Acetate <=> Diphosphate + Acetyl adenylate (R00316, EC 6.2.1.1). Catalysed by acetyl-CoA synthetase: PCC21_007190.
Acetyl adenylate <=> Acetyl-CoA. Acetyl adenylate + CoA <=> AMP + Acetyl-CoA (R00236, EC 6.2.1.1). Catalysed by acetyl-CoA synthetase: PCC21_007190.
Acetyl-CoA => (S)-Malate. (S)-Malate + CoA <=> Acetyl-CoA + H2O + Glyoxylate (R00472, EC 2.3.3.9). Catalysed by malate synthase: PCC21_037690.
(S)-Malate <=> Pyruvate. (S)-Malate + NAD+ <=> Pyruvate + CO2 + NADH + H+ (R00214, EC 1.1.1.38). Catalysed by malate dehydrogenase (oxaloacetate-decarboxylating): PCC21_015210.
Acetyl-CoA => Malonyl-CoA. ATP + Acetyl-CoA + HCO3- <=> ADP + Orthophosphate + Malonyl-CoA (R00742, EC 6.4.1.2). Catalysed by acetyl-CoA carboxylase, biotin carboxylase subunit: PCC21_002550; acetyl-CoA carboxylase carboxyl transferase subunit alpha: PCC21_009900; acetyl-CoA carboxylase carboxyl transferase subunit beta: PCC21_028670; acetyl-CoA carboxylase biotin carboxyl carrier protein: PCC21_002560.
Acetyl-CoA => alpha-Isopropylmalate. alpha-Isopropylmalate + CoA <=> Acetyl-CoA + 3-Methyl-2-oxobutanoic acid + H2O (R01213, EC 2.3.3.13). Catalysed by 2-isopropylmalate synthase: PCC21_002530, PCC21_036020.
(R)-Lactate <=> Pyruvate. (R)-Lactate + NAD+ <=> Pyruvate + NADH + H+ (R00704, EC 1.1.1.28). Catalysed by D-lactate dehydrogenase: PCC21_023620.
Oxaloacetate <=> Phosphoenolpyruvate. ATP + Oxaloacetate <=> ADP + Phosphoenolpyruvate + CO2 (R00341, EC 4.1.1.49). Catalysed by phosphoenolpyruvate carboxykinase (ATP): PCC21_038880.
Phosphoenolpyruvate => Pyruvate. Nucleoside triphosphate + Pyruvate <=> NDP + Phosphoenolpyruvate (R02320, EC 2.7.1.40). Catalysed by pyruvate kinase: PCC21_018370, PCC21_025500.
(S)-Malate <=> Fumarate. (S)-Malate <=> Fumarate + H2O (R01082, EC 4.2.1.2). Catalysed by fumarate hydratase, class I: PCC21_008090; fumarate hydratase, class II: PCC21_020970.
Fumarate => Succinate. Quinone + Succinate <=> Hydroquinone + Fumarate (R02164, EC 1.3.5.1). Catalysed by succinate dehydrogenase flavoprotein subunit: PCC21_037470; succinate dehydrogenase iron-sulfur subunit: PCC21_037480; succinate dehydrogenase subunit C: PCC21_037490; succinate dehydrogenase subunit D: PCC21_037500.
(S)-Malate <=> Oxaloacetate. (S)-Malate + FAD <=> Oxaloacetate + FADH2 (R01257, EC 1.1.5.4). Catalysed by malate dehydrogenase (quinone): PCC21_028980.
(S)-Lactate => Pyruvate. (S)-Lactate + 2 Ferricytochrome c <=> Pyruvate + 2 Ferrocytochrome c + 2 H+ (R00196, EC 1.1.2.3). Catalysed by L-lactate dehydrogenase (cytochrome): PCC21_001120.
Ethanol <=> Acetaldehyde. Ethanol + NADP+ <=> Acetaldehyde + NADPH + H+ (R00746, EC 1.1.1.2). Catalysed by alcohol/geraniol dehydrogenase (NADP+): PCC21_030220; alcohol dehydrogenase (NADP+): PCC21_037230.
Acetaldehyde <=> Acetyl-CoA. Acetaldehyde + CoA + NAD+ <=> Acetyl-CoA + NADH + H+ (R00228, EC 1.2.1.10). Catalysed by acetaldehyde dehydrogenase / alcohol dehydrogenase: PCC21_020430.
Acetaldehyde <=> Acetate. Acetaldehyde + NADP+ + H2O <=> Acetate + NADPH + H+ (R00711, EC 1.2.1.-). Catalysed by aldehyde dehydrogenase: PCC21_000840.
Ethanol <=> Acetaldehyde. Ethanol + NAD+ <=> Acetaldehyde + NADH + H+ (R00754, EC 1.1.1.1). Catalysed by S-(hydroxymethyl)glutathione dehydrogenase / alcohol dehydrogenase: PCC21_016730; acetaldehyde dehydrogenase / alcohol dehydrogenase: PCC21_020430.
(R)-S-Lactoylglutathione => (R)-Lactate. (R)-S-Lactoylglutathione + H2O <=> Glutathione + (R)-Lactate (R01736, EC 3.1.2.6). Catalysed by hydroxyacylglutathione hydrolase: PCC21_017890, PCC21_031740.
Methylglyoxal => Pyruvate. Methylglyoxal + NAD+ + H2O <=> Pyruvate + NADH + H+ (R00203, EC 1.2.1.22). Catalysed by lactaldehyde dehydrogenase / glycolaldehyde dehydrogenase: PCC21_001110.
(S)-Lactaldehyde => (S)-Lactate. (S)-Lactaldehyde + NAD+ + H2O <=> (S)-Lactate + NADH + H+ (R01446, EC 1.2.1.22). Catalysed by lactaldehyde dehydrogenase / glycolaldehyde dehydrogenase: PCC21_001110.
(R)-S-Lactoylglutathione <=> Methylglyoxal. (R)-S-Lactoylglutathione <=> Glutathione + Methylglyoxal (R02530, EC 4.4.1.5). Catalysed by lactoylglutathione lyase: PCC21_022150, PCC21_024900.

[Other genes on the map]
PCC21_000690: 2-hydroxyacid dehydrogenase [K00090; EC 1.1.1.79, 1.1.1.81, 1.1.1.215]

[Compounds on the reference map, across all species]
Pyruvate; Acetyl-CoA; Acetate; Oxaloacetate; Succinate; Formate; Thiamin diphosphate; Phosphoenolpyruvate; Malonyl-CoA; Acetaldehyde; Fumarate; (S)-Malate; (S)-Lactate; Acetyl phosphate; (R)-Lactate; Acetoacetyl-CoA; (S)-Lactaldehyde; Ethanol; Methylglyoxal; (R)-Lactaldehyde; (R)-2-Hydroxybutane-1,2,4-tricarboxylate; (R)-2-Ethylmalate; alpha-Isopropylmalate; Acetylenedicarboxylate; (R)-S-Lactoylglutathione; 2-Hydroxyethylenedicarboxylate; 2-(alpha-Hydroxyethyl)thiamine diphosphate; Acetyl adenylate; 2-Propylmalate; Enzyme N6-(lipoyl)lysine; Enzyme N6-(dihydrolipoyl)lysine; [Dihydrolipoyllysine-residue acetyltransferase] S-acetyldihydrolipoyllysine

[Modules complete in this genome]
Phosphate acetyltransferase-acetate kinase pathway, acetyl-CoA => acetate (M00579)
CAM (Crassulacean acid metabolism), dark (M00168)
Pyruvate oxidation, pyruvate => acetyl-CoA (M00307)

[Related pathways]
Glycolysis / Gluconeogenesis; Citrate cycle (TCA cycle); Fatty acid biosynthesis; Alanine, aspartate and glutamate metabolism; Glycine, serine and threonine metabolism; Valine, leucine and isoleucine biosynthesis; Lysine biosynthesis; Glyoxylate and dicarboxylate metabolism; Propanoate metabolism; Butanoate metabolism; Nicotinate and nicotinamide metabolism
